A KEGG organism pathway
Organism: Mycovorax composti (Prokaryotes > Bacteria > Bacteroidota > Mycovorax)
Projected from a reference pathway through KEGG orthologs, so not all of it need apply to this organism.
Only part of this genome's gene assignments is listed here.

Reactions:
sn-Glycerol 3-phosphate => 1-Acyl-sn-glycerol 3-phosphate. Acyl phosphate + sn-Glycerol 3-phosphate <=> 1-Acyl-sn-glycerol 3-phosphate + Orthophosphate (R12241, EC 2.3.1.275). Catalysed by acyl phosphate:glycerol-3-phosphate acyltransferase: plsY (PIECOFPK_01261).

This pathway is Glycerophospholipid metabolism - Mycovorax composti.
KEGG pathway cbam00564
Class: Metabolism > Lipid metabolism
